Sulfur metabolism - Methanomethylovorans hollandica
KEGG pathway mhz00920
Organism: Methanomethylovorans hollandica (Prokaryotes > Archaea > Methanobacteriota > Methanomethylovorans)
Projected from a reference pathway through KEGG orthologs, so not all of it need apply to this organism.
Class: Metabolism > Energy metabolism

Sulfur is an essential element for life and the metabolism of organic sulfur compounds plays an important role in the global sulfur cycle. Sulfur occurs in various oxidation states ranging from +6 in sulfate to -2 in sulfide (H2S). Sulfate reduction can occur in both an energy consuming assimilatory pathway and an energy producing dissimilatory pathway. The assimilatory pathway, which is found in a wide range of organisms, produces reduced sulfur compounds for the biosynthesis of S-containing amino acids and does not lead to direct excretion of sulfide. In the dissimilatory pathway, which is restricted to obligatory anaerobic bacterial and archaeal lineages, sulfate (or sulfur) is the terminal electron acceptor of the respiratory chain producing large quantities of inorganic sulfide. Both pathways start from the activation of sulfate by reaction with ATP to form adenylyl sulfate (APS). In the assimilatory pathway APS is converted to 3'-phosphoadenylyl sulfate (PAPS) and then reduced to sulfite, and sulfite is further reduced to sulfide by the assimilatory sulfite reductase. In the dissimilatory pathway APS is directly reduced to sulfite, and sulfite is further reduced to sulfide by the dissimilatory sulfite reductase. The capacity for oxidation of sulfur is quite widespread among bacteria and archaea, comprising phototrophs and chemolithoautotrophs. The SOX (sulfur-oxidation) system is a well-known sulfur oxidation pathway and is found in both photosynthetic and non-photosynthetic sulfur-oxidizing bacteria. Green sulfur bacteria and purple sulfur bacteria carry out anoxygenic photosynthesis with reduced sulfur compounds such as sulfide and elemental sulfur, as well as thiosulfate (in some species with the SOX system), as the electron donor for photoautotrophic growth. In some chemolithoautotrophic sulfur oxidizers (such as Thiobacillus denitrificans), it has been suggested that dissimilatory sulfur reduction enzymes operate in the reverse direction, forming a sulfur oxidation pathway from sulfite to APS and then to sulfate.

[Cysteine biosynthesis, serine => cysteine (module M00021, complete in this genome)]
1) L-Serine => O-Acetyl-L-serine. L-Serine + Acetyl-CoA <=> O-Acetyl-L-serine + CoA (R00586, EC 2.3.1.30). Catalysed by serine O-acetyltransferase: Metho_0595, Metho_1735.
2) O-Acetyl-L-serine + Hydrogen sulfide => L-Cysteine. O-Acetyl-L-serine + Hydrogen sulfide <=> L-Cysteine + Acetate (R00897, EC 2.5.1.47). Catalysed by cysteine synthase: Metho_0596.

[Further reactions]
  3'-Phosphoadenylyl sulfate => Sulfite. Thioredoxin + 3'-Phosphoadenylyl sulfate <=> Thioredoxin disulfide + Sulfite + Adenosine 3',5'-bisphosphate (R02021, EC 1.8.4.8). Catalysed by phosphoadenosine phosphosulfate reductase: Metho_0142, Metho_0492.
  L-Homoserine => O-Succinyl-L-homoserine. Succinyl-CoA + L-Homoserine <=> CoA + O-Succinyl-L-homoserine (R01777, EC 2.3.1.46). Catalysed by homoserine O-acetyltransferase/O-succinyltransferase: Metho_1089.

[Other genes on the map]
  Metho_2116: ABC transporter, substrate-binding protein, aliphatic sulfonates family [K15553]
  Metho_2117: ABC-type nitrate/sulfonate/bicarbonate transport system, permease component [K15554]
  Metho_2118: ABC-type nitrate/sulfonate/bicarbonate transport system, ATPase component [K15555; EC 7.6.2.14]

[Compounds on the reference map, across all species]
Acetate; Succinate; 3'-Phosphoadenylyl sulfate; Adenosine 3',5'-bisphosphate; Sulfate; L-Serine; Acetaldehyde; Sulfur; Sulfite; L-Cysteine; L-Homocysteine; Adenylyl sulfate; Taurine; L-Homoserine; Hydrogen sulfide; Thiosulfate; Methanethiol; Dimethyl sulfide; O-Acetyl-L-serine; O-Succinyl-L-homoserine; Trithionate; Tetrathionate; 2-(Methylthio)ethanesulfonate; S,S-Dimethyl-beta-propiothetin; 3-(Methylthio)propanoate; Dimethyl sulfone; Dimethyl sulfoxide; Methanesulfonic acid; Alkanesulfonate; S-Sulfanylglutathione; Polysulfide; 3-(Methylthio)propanoyl-CoA; 3-(Methylthio)acryloyl-CoA; Protein-trisulfide

[Modules complete in this genome]
  Cysteine biosynthesis, serine => cysteine (M00021)

[Related pathways]
  Glycine, serine and threonine metabolism; Cysteine and methionine metabolism; Methane metabolism; Other carbon fixation pathways
